# Cytoskeleton organisation > actin and tubulin folding > post-CCT Tubulin folding pathway > TFC tubulin folding cofactors > cofactor (TFC-B)

Organism: Aquilegia oxysepala
Source: MapMan bin assignment (PLAZA 5.0)

Genes assigned to this bin (1):
- Aqoxy2G00350

Identifier: 20.3.3.1.2
Parent bin: Cytoskeleton organisation > actin and tubulin folding > post-CCT Tubulin folding pathway > TFC tubulin folding cofactors
